Glycerophospholipid metabolism in Psychroserpens mesophilus JCM 13413
Subsystem of EMBL GEMs Psychroserpens mesophilus JCM 13413, a genome-scale metabolic model of Psychroserpens mesophilus JCM 13413. It holds 92 reactions and 10 genes.
The model file names no subsystems; reactions are grouped by the subsystem or pathway that their identifiers have in BiGG, VMH, KEGG or MetaCyc, so a group may be only a fragment of its pathway.

1. 2-acyl-glycerophospho-ethanolamine acyltransferase (n-C14:1) (2AGPEAT141)
   2-Acyl-sn-glycero-3-phosphoethanolamine (n-C14:1) + ATP + Tetradecenoate (n-C14:1) → AMP + Phosphatidylethanolamine (ditetradec-7-enoyl, n-C14:1) + Diphosphate  (cytosol)

2. Glycerophosphodiester phosphodiesterase (Glycerophosphoglycerol) (GPDDA4), EC 3.1.4.46
   Glycerophosphoglycerol + H2O → Glycerol + Glycerol 3-phosphate + H+  (cytosol)
   Genes: WP_040247365.1

3. Glycerol-3-phosphate acyltransferase (C12:0) (G3PAT120), EC 2.3.1.15
   Dodecanoyl-ACP (n-C12:0ACP) + Glycerol 3-phosphate → 1-dodecanoyl-sn-glycerol 3-phosphate + Acyl carrier protein  (cytosol)

4. 1-tetradecanoyl-sn-glycerol 3-phosphate O-acyltransferase (n-C12:0) (AGPAT120), EC 2.3.1.51
   1-dodecanoyl-sn-glycerol 3-phosphate + Dodecanoyl-ACP (n-C12:0ACP) → Acyl carrier protein + 1,2-didodecanoyl-sn-glycerol 3-phosphate  (cytosol)
   Genes: WP_040252995.1 or WP_040254468.1 or WP_040254577.1

5. CDP-diacylglycerol synthetase (n-C12:0) (DASYN120), EC 2.7.7.41
   CTP + H+ + 1,2-didodecanoyl-sn-glycerol 3-phosphate → CDP-1,2-didodecanoylglycerol + Diphosphate  (cytosol)
   Genes: WP_040253313.1

6. Phosphatidylglycerol synthase (n-C12:0) (PGSA120), EC 2.7.8.5
   CDP-1,2-didodecanoylglycerol + Glycerol 3-phosphate → CMP + H+ + Phosphatidylglycerophosphate (didodecanoyl, n-C12:0)  (cytosol)

7. Phosphatidylglycerol phosphate phosphatase (n-C14:0) (PGPP120), EC 3.1.3.27
   H2O + Phosphatidylglycerophosphate (didodecanoyl, n-C12:0) → Phosphatidylglycerol (didodecanoyl, n-C12:0) + Phosphate  (cytosol)

8. Phosphatidylserine syntase (n-C12:0) (PSSA120), EC 2.7.8.8
   CDP-1,2-didodecanoylglycerol + L-Serine → CMP + H+ + Phosphatidylserine (didodecanoyl, n-C12:0)  (cytosol)
   Genes: WP_040251172.1

9. Phosphatidylserine decarboxylase (n-C12:0) (PSD120), EC 4.1.1.65
   H+ + Phosphatidylserine (didodecanoyl, n-C12:0) → CO2 + Phosphatidylethanolamine (didodecanoyl, n-C12:0)  (cytosol)
   Genes: WP_040248615.1

10. Glycerol-3-phosphate acyltransferase (C14:0) (G3PAT140), EC 2.3.1.15
   Glycerol 3-phosphate + Myristoyl-ACP (n-C14:0ACP) → 1-tetradecanoyl-sn-glycerol 3-phosphate + Acyl carrier protein  (cytosol)

11. 1-tetradecanoyl-sn-glycerol 3-phosphate O-acyltransferase (n-C14:0) (AGPAT140), EC 2.3.1.51
   1-tetradecanoyl-sn-glycerol 3-phosphate + Myristoyl-ACP (n-C14:0ACP) → Acyl carrier protein + 1,2-ditetradecanoyl-sn-glycerol 3-phosphate  (cytosol)
   Genes: WP_040254468.1 or WP_040254577.1

12. CDP-diacylglycerol synthetase (n-C14:0) (DASYN140), EC 2.7.7.41
   CTP + H+ + 1,2-ditetradecanoyl-sn-glycerol 3-phosphate → CDP-1,2-ditetradecanoylglycerol + Diphosphate  (cytosol)
   Genes: WP_040253313.1

13. Phosphatidylglycerol synthase (n-C14:0) (PGSA140)
   CDP-1,2-ditetradecanoylglycerol + Glycerol 3-phosphate → CMP + H+ + Phosphatidylglycerophosphate (ditetradecanoyl, n-C14:0)  (cytosol)

14. Phosphatidylglycerol phosphate phosphatase (n-C14:0) (PGPP140)
   H2O + Phosphatidylglycerophosphate (ditetradecanoyl, n-C14:0) → Phosphatidylglycerol (ditetradecanoyl, n-C14:0) + Phosphate  (cytosol)

15. Phosphatidylserine syntase (n-C14:0) (PSSA140)
   CDP-1,2-ditetradecanoylglycerol + L-Serine → CMP + H+ + Phosphatidylserine (ditetradecanoyl, n-C14:0)  (cytosol)
   Genes: WP_040251172.1

16. Phosphatidylserine decarboxylase (n-C14:0) (PSD140)
   H+ + Phosphatidylserine (ditetradecanoyl, n-C14:0) → CO2 + Phosphatidylethanolamine (ditetradecanoyl, n-C14:0)  (cytosol)
   Genes: WP_040248615.1

17. Glycerol-3-phosphate acyltransferase (C14:1) (G3PAT141), EC 2.3.1.15
   Glycerol 3-phosphate + Cis-tetradec-7-enoyl-[acyl-carrier protein] (n-C14:1) → 1-tetradec-7-enoyl-sn-glycerol 3-phosphate + Acyl carrier protein  (cytosol)

18. 1-tetradec-7-enoyl-sn-glycerol 3-phosphate O-acyltransferase (n-C14:1) (AGPAT141), EC 2.3.1.51
   1-tetradec-7-enoyl-sn-glycerol 3-phosphate + Cis-tetradec-7-enoyl-[acyl-carrier protein] (n-C14:1) → Acyl carrier protein + 1,2-ditetradec-7-enoyl-sn-glycerol 3-phosphate  (cytosol)
   Genes: WP_040254577.1

19. CDP-diacylglycerol synthetase (n-C14:1) (DASYN141), EC 2.7.7.41
   CTP + H+ + 1,2-ditetradec-7-enoyl-sn-glycerol 3-phosphate → CDP-1,2-ditetradec-7-enoylglycerol + Diphosphate  (cytosol)

20. Phosphatidylglycerol synthase (n-C14:1) (PGSA141)
   CDP-1,2-ditetradec-7-enoylglycerol + Glycerol 3-phosphate → CMP + H+ + Phosphatidylglycerophosphate (ditetradec-7-enoyl, n-C14:1)  (cytosol)

21. Phosphatidylglycerol phosphate phosphatase (n-C14:1) (PGPP141)
   H2O + Phosphatidylglycerophosphate (ditetradec-7-enoyl, n-C14:1) → Phosphatidylglycerol (ditetradec-7-enoyl, n-C14:1) + Phosphate  (cytosol)

22. Glycerol-3-phosphate acyltransferase (C16:0) (G3PAT160), EC 2.3.1.15
   Glycerol 3-phosphate + Palmitoyl-ACP (n-C16:0ACP) → 1-hexadecanoyl-sn-glycerol 3-phosphate + Acyl carrier protein  (cytosol)
   Genes: WP_040249378.1

23. 1-hexadecanoyl-sn-glycerol 3-phosphate O-acyltransferase (n-C16:0) (AGPAT160), EC 2.3.1.51
   1-hexadecanoyl-sn-glycerol 3-phosphate + Palmitoyl-ACP (n-C16:0ACP) → Acyl carrier protein + 1,2-dihexadecanoyl-sn-glycerol 3-phosphate  (cytosol)
   Genes: WP_040252995.1 or WP_040254468.1 or WP_040254577.1

24. CDP-diacylglycerol synthetase (n-C16:0) (DASYN160), EC 2.7.7.41
   CTP + H+ + 1,2-dihexadecanoyl-sn-glycerol 3-phosphate → CDP-1,2-dihexadecanoylglycerol + Diphosphate  (cytosol)
   Genes: WP_040253313.1

25. Phosphatidylglycerol synthase (n-C16:0) (PGSA160), EC 2.7.8.5
   CDP-1,2-dihexadecanoylglycerol + Glycerol 3-phosphate → CMP + H+ + Phosphatidylglycerophosphate (dihexadecanoyl, n-C16:0)  (cytosol)

26. Phosphatidylglycerol phosphate phosphatase (n-C16:0) (PGPP160), EC 3.1.3.27
   H2O + Phosphatidylglycerophosphate (dihexadecanoyl, n-C16:0) → Phosphatidylglycerol (dihexadecanoyl, n-C16:0) + Phosphate  (cytosol)

27. Phosphatidylserine syntase (n-C16:0) (PSSA160), EC 2.7.8.8
   CDP-1,2-dihexadecanoylglycerol + L-Serine → CMP + H+ + Phosphatidylserine (dihexadecanoyl, n-C16:0)  (cytosol)
   Genes: WP_040251172.1

28. Phosphatidylserine decarboxylase (n-C16:0) (PSD160), EC 4.1.1.65
   H+ + Phosphatidylserine (dihexadecanoyl, n-C16:0) → CO2 + Phosphatidylethanolamine (dihexadecanoyl, n-C16:0)  (cytosol)
   Genes: WP_040248615.1

29. Glycerol-3-phosphate acyltransferase (C16:1) (G3PAT161), EC 2.3.1.15
   Glycerol 3-phosphate + Cis-hexadec-9-enoyl-[acyl-carrier protein] (n-C16:1) → 1-hexadec-9-enoyl-sn-glycerol 3-phosphate + Acyl carrier protein  (cytosol)
   Genes: WP_040249378.1

30. 1-hexadec-7-enoyl-sn-glycerol 3-phosphate O-acyltransferase (n-C16:1) (AGPAT161), EC 2.3.1.51
   1-hexadec-9-enoyl-sn-glycerol 3-phosphate + Cis-hexadec-9-enoyl-[acyl-carrier protein] (n-C16:1) → Acyl carrier protein + 1,2-dihexadec-9-enoyl-sn-glycerol 3-phosphate  (cytosol)
   Genes: WP_040252995.1 or WP_040254468.1 or WP_040254577.1

31. CDP-diacylglycerol synthetase (n-C16:1) (DASYN161), EC 2.7.7.41
   CTP + H+ + 1,2-dihexadec-9-enoyl-sn-glycerol 3-phosphate → CDP-1,2-dihexadec-9-enoylglycerol + Diphosphate  (cytosol)
   Genes: WP_040253313.1

32. Phosphatidylglycerol synthase (n-C16:1) (PGSA161), EC 2.7.8.5
   CDP-1,2-dihexadec-9-enoylglycerol + Glycerol 3-phosphate → CMP + H+ + Phosphatidylglycerophosphate (dihexadec-9-enoyl, n-C16:1)  (cytosol)

33. Phosphatidylglycerol phosphate phosphatase (n-C16:1) (PGPP161), EC 3.1.3.27
   H2O + Phosphatidylglycerophosphate (dihexadec-9-enoyl, n-C16:1) → Phosphatidylglycerol (dihexadec-9-enoyl, n-C16:1) + Phosphate  (cytosol)

34. Phosphatidylserine syntase (n-C16:1) (PSSA161), EC 2.7.8.8
   CDP-1,2-dihexadec-9-enoylglycerol + L-Serine → CMP + H+ + Phosphatidylserine (dihexadec-9-enoyl, n-C16:1)  (cytosol)
   Genes: WP_040251172.1

35. Phosphatidylserine decarboxylase (n-C16:1) (PSD161), EC 4.1.1.65
   H+ + Phosphatidylserine (dihexadec-9-enoyl, n-C16:1) → CO2 + Phosphatidylethanolamine (dihexadec-9enoyl, n-C16:1)  (cytosol)
   Genes: WP_040248615.1

36. Glycerol-3-phosphate acyltransferase (C18:0) (G3PAT180), EC 2.3.1.15
   Glycerol 3-phosphate + Octadecanoyl-ACP (n-C18:0ACP) → 1-octadecanoyl-sn-glycerol 3-phosphate + Acyl carrier protein  (cytosol)
   Genes: WP_040249378.1

37. 1-octadecanoyl-sn-glycerol 3-phosphate O-acyltransferase (n-C18:0) (AGPAT180), EC 2.3.1.51
   1-octadecanoyl-sn-glycerol 3-phosphate + Octadecanoyl-ACP (n-C18:0ACP) → Acyl carrier protein + 1,2-dioctadecanoyl-sn-glycerol 3-phosphate  (cytosol)
   Genes: WP_040252995.1 or WP_040254468.1 or WP_040254577.1

38. CDP-diacylglycerol synthetase (n-C18:0) (DASYN180), EC 2.7.7.41
   CTP + H+ + 1,2-dioctadecanoyl-sn-glycerol 3-phosphate → CDP-1,2-dioctadecanoylglycerol + Diphosphate  (cytosol)
   Genes: WP_040253313.1

39. Phosphatidylglycerol synthase (n-C18:0) (PGSA180), EC 2.7.8.5
   CDP-1,2-dioctadecanoylglycerol + Glycerol 3-phosphate → CMP + H+ + Phosphatidylglycerophosphate (dioctadecanoyl, n-C18:0)  (cytosol)

40. Phosphatidylglycerol phosphate phosphatase (n-C18:0) (PGPP180), EC 3.1.3.27
   H2O + Phosphatidylglycerophosphate (dioctadecanoyl, n-C18:0) → Phosphatidylglycerol (dioctadecanoyl, n-C18:0) + Phosphate  (cytosol)

41. Phosphatidylserine syntase (n-C18:0) (PSSA180), EC 2.7.8.8
   CDP-1,2-dioctadecanoylglycerol + L-Serine → CMP + H+ + Phosphatidylserine (dioctadecanoyl, n-C18:0)  (cytosol)
   Genes: WP_040251172.1

42. Phosphatidylserine decarboxylase (n-C18:0) (PSD180), EC 4.1.1.65
   H+ + Phosphatidylserine (dioctadecanoyl, n-C18:0) → CO2 + Phosphatidylethanolamine (dioctadecanoyl, n-C18:0)  (cytosol)
   Genes: WP_040248615.1

43. Glycerol-3-phosphate acyltransferase (C18:1) (G3PAT181), EC 2.3.1.15
   Glycerol 3-phosphate + Cis-octadec-11-enoyl-[acyl-carrier protein] (n-C18:1) → 1-octadec-11-enoyl-sn-glycerol 3-phosphate + Acyl carrier protein  (cytosol)
   Genes: WP_040249378.1

44. 1-octadec-7-enoyl-sn-glycerol 3-phosphate O-acyltransferase (n-C18:1) (AGPAT181), EC 2.3.1.51
   1-octadec-11-enoyl-sn-glycerol 3-phosphate + Cis-octadec-11-enoyl-[acyl-carrier protein] (n-C18:1) → Acyl carrier protein + 1,2-dioctadec-11-enoyl-sn-glycerol 3-phosphate  (cytosol)
   Genes: WP_040252995.1 or WP_040254468.1 or WP_040254577.1

45. CDP-diacylglycerol synthetase (n-C18:1) (DASYN181), EC 2.7.7.41
   CTP + H+ + 1,2-dioctadec-11-enoyl-sn-glycerol 3-phosphate → CDP-1,2-dioctadec-11-enoylglycerol + Diphosphate  (cytosol)
   Genes: WP_040253313.1

46. Phosphatidylglycerol synthase (n-C18:1) (PGSA181), EC 2.7.8.5
   CDP-1,2-dioctadec-11-enoylglycerol + Glycerol 3-phosphate → CMP + H+ + Phosphatidylglycerophosphate (dioctadec-11-enoyl, n-C18:1)  (cytosol)

47. Phosphatidylglycerol phosphate phosphatase (n-C18:1) (PGPP181), EC 3.1.3.27
   H2O + Phosphatidylglycerophosphate (dioctadec-11-enoyl, n-C18:1) → Phosphatidylglycerol (dioctadec-11-enoyl, n-C18:1) + Phosphate  (cytosol)

48. Phosphatidylserine syntase (n-C18:1) (PSSA181), EC 2.7.8.8
   CDP-1,2-dioctadec-11-enoylglycerol + L-Serine → CMP + H+ + Phosphatidylserine (dioctadec-11-enoyl, n-C18:1)  (cytosol)
   Genes: WP_040251172.1

49. Phosphatidylserine decarboxylase (n-C18:1) (PSD181), EC 4.1.1.65
   H+ + Phosphatidylserine (dioctadec-11-enoyl, n-C18:1) → CO2 + Phosphatidylethanolamine (dioctadec-11-enoyl, n-C18:1)  (cytosol)
   Genes: WP_040248615.1

50. Glycerol-3-phosphate dehydrogenase (NAD) (G3PD1), EC 1.1.1.94
   Glycerol 3-phosphate + NAD+ ⇌ Dihydroxyacetone phosphate + H+ + NADH  (cytosol)
   Genes: WP_040252472.1

51. Phospholipase A1 (phosphatidylethanolamine, n-C14:1) (periplasm) (PLIPA1E141pp)
   H2O + Phosphatidylethanolamine (ditetradec-7-enoyl, n-C14:1) → 2-Acyl-sn-glycero-3-phosphoethanolamine (n-C14:1) + H+ + Tetradecenoate (n-C14:1)  (periplasm)

52. Phospholipase A2 (phosphatidate, n-C12:0) (periplasm) (PLIPA2A120pp), EC 3.1.1.4
   H2O + 1,2-didodecanoyl-sn-glycerol 3-phosphate → 1-dodecanoyl-sn-glycerol 3-phosphate + Dodecanoate (n-C12:0) + H+  (periplasm)

53. Lysophospholipase L1 (2-acylglycerophosphotidate, n-C12:0) (periplasm) (LPLIPAL1A120pp), EC 3.1.1.5
   1-dodecanoyl-sn-glycerol 3-phosphate + H2O → Dodecanoate (n-C12:0) + Glycerol 3-phosphate + H+  (periplasm)
   Genes: WP_040248944.1

54. Phospholipase A2 (phosphatidate, n-C14:0) (periplasm) (PLIPA2A140pp), EC 3.1.1.4
   H2O + 1,2-ditetradecanoyl-sn-glycerol 3-phosphate → 1-tetradecanoyl-sn-glycerol 3-phosphate + H+ + Tetradecanoate (n-C14:0)  (periplasm)

55. Lysophospholipase L1 (2-acylglycerophosphotidate, n-C14:0) (periplasm) (LPLIPAL1A140pp), EC 3.1.1.5
   1-tetradecanoyl-sn-glycerol 3-phosphate + H2O → Glycerol 3-phosphate + H+ + Tetradecanoate (n-C14:0)  (periplasm)
   Genes: WP_040248944.1

56. Phospholipase A2 (phosphatidate, n-C14:1) (periplasm) (PLIPA2A141pp), EC 3.1.1.4
   H2O + 1,2-ditetradec-7-enoyl-sn-glycerol 3-phosphate → 1-tetradec-7-enoyl-sn-glycerol 3-phosphate + H+ + Tetradecenoate (n-C14:1)  (periplasm)

57. Lysophospholipase L1 (2-acylglycerophosphotidate, n-C14:1) (periplasm) (LPLIPAL1A141pp), EC 3.1.1.5
   1-tetradec-7-enoyl-sn-glycerol 3-phosphate + H2O → Glycerol 3-phosphate + H+ + Tetradecenoate (n-C14:1)  (periplasm)
   Genes: WP_040248944.1

58. Phospholipase A2 (phosphatidate, n-C16:0) (periplasm) (PLIPA2A160pp), EC 3.1.1.4
   H2O + 1,2-dihexadecanoyl-sn-glycerol 3-phosphate → 1-hexadecanoyl-sn-glycerol 3-phosphate + H+ + Hexadecanoate (n-C16:0)  (periplasm)

59. Lysophospholipase L1 (2-acylglycerophosphotidate, n-C16:0) (periplasm) (LPLIPAL1A160pp), EC 3.1.1.5
   1-hexadecanoyl-sn-glycerol 3-phosphate + H2O → Glycerol 3-phosphate + H+ + Hexadecanoate (n-C16:0)  (periplasm)
   Genes: WP_040248944.1

60. Phospholipase A2 (phosphatidate, n-C16:1) (periplasm) (PLIPA2A161pp)
   H2O + 1,2-dihexadec-9-enoyl-sn-glycerol 3-phosphate → 1-hexadec-9-enoyl-sn-glycerol 3-phosphate + H+ + Hexadecenoate (n-C16:1)  (periplasm)

61. Lysophospholipase L1 (2-acylglycerophosphotidate, n-C16:1) (periplasm) (LPLIPAL1A161pp)
   1-hexadec-9-enoyl-sn-glycerol 3-phosphate + H2O → Glycerol 3-phosphate + H+ + Hexadecenoate (n-C16:1)  (periplasm)
   Genes: WP_040248944.1

62. Phospholipase A2 (phosphatidate, n-C18:0) (periplasm) (PLIPA2A180pp), EC 3.1.1.4
   H2O + 1,2-dioctadecanoyl-sn-glycerol 3-phosphate → 1-octadecanoyl-sn-glycerol 3-phosphate + H+ + Octadecanoate (n-C18:0)  (periplasm)

63. Lysophospholipase L1 (2-acylglycerophosphotidate, n-C18:0) (periplasm) (LPLIPAL1A180pp), EC 3.1.1.5
   1-octadecanoyl-sn-glycerol 3-phosphate + H2O → Glycerol 3-phosphate + H+ + Octadecanoate (n-C18:0)  (periplasm)
   Genes: WP_040248944.1

64. Phospholipase A2 (phosphatidate, n-C18:1) (periplasm) (PLIPA2A181pp)
   H2O + 1,2-dioctadec-11-enoyl-sn-glycerol 3-phosphate → 1-octadec-11-enoyl-sn-glycerol 3-phosphate + H+ + Octadecenoate (n-C18:1)  (periplasm)

65. Lysophospholipase L1 (2-acylglycerophosphotidate, n-C18:1) (periplasm) (LPLIPAL1A181pp)
   1-octadec-11-enoyl-sn-glycerol 3-phosphate + H2O → Glycerol 3-phosphate + H+ + Octadecenoate (n-C18:1)  (periplasm)
   Genes: WP_040248944.1

66. Phospholipase A2 (phosphatidylethanolamine, n-C12:0) (periplasm) (PLIPA2E120pp)
   H2O + Phosphatidylethanolamine (didodecanoyl, n-C12:0) → 1-Acyl-sn-glycero-3-phosphoethanolamine (n-C12:0) + Dodecanoate (n-C12:0) + H+  (periplasm)

67. Lysophospholipase L1 (2-acylglycerophosphoethanolamine, n-C12:0) (periplasm) (LPLIPAL1E120pp)
   1-Acyl-sn-glycero-3-phosphoethanolamine (n-C12:0) + H2O → Dodecanoate (n-C12:0) + Sn-Glycero-3-phosphoethanolamine + H+  (periplasm)
   Genes: WP_040248944.1

68. Phospholipase A2 (phosphatidylethanolamine, n-C14:0) (periplasm) (PLIPA2E140pp)
   H2O + Phosphatidylethanolamine (ditetradecanoyl, n-C14:0) → 1-Acyl-sn-glycero-3-phosphoethanolamine (n-C14:0) + H+ + Tetradecanoate (n-C14:0)  (periplasm)

69. Lysophospholipase L1 (2-acylglycerophosphoethanolamine, n-C14:0) (periplasm) (LPLIPAL1E140pp)
   1-Acyl-sn-glycero-3-phosphoethanolamine (n-C14:0) + H2O → Sn-Glycero-3-phosphoethanolamine + H+ + Tetradecanoate (n-C14:0)  (periplasm)
   Genes: WP_040248944.1

70. Phospholipase A2 (phosphatidylethanolamine, n-C16:0) (periplasm) (PLIPA2E160pp)
   H2O + Phosphatidylethanolamine (dihexadecanoyl, n-C16:0) → 1-Acyl-sn-glycero-3-phosphoethanolamine (n-C16:0) + H+ + Hexadecanoate (n-C16:0)  (periplasm)

71. Lysophospholipase L1 (2-acylglycerophosphoethanolamine, n-C16:0) (periplasm) (LPLIPAL1E160pp)
   1-Acyl-sn-glycero-3-phosphoethanolamine (n-C16:0) + H2O → Sn-Glycero-3-phosphoethanolamine + H+ + Hexadecanoate (n-C16:0)  (periplasm)
   Genes: WP_040248944.1

72. Phospholipase A2 (phosphatidylethanolamine, n-C16:1) (periplasm) (PLIPA2E161pp)
   H2O + Phosphatidylethanolamine (dihexadec-9enoyl, n-C16:1) → 1-Acyl-sn-glycero-3-phosphoethanolamine (n-C16:1) + H+ + Hexadecenoate (n-C16:1)  (periplasm)

73. Lysophospholipase L1 (2-acylglycerophosphoethanolamine, n-C16:1) (periplasm) (LPLIPAL1E161pp)
   1-Acyl-sn-glycero-3-phosphoethanolamine (n-C16:1) + H2O → Sn-Glycero-3-phosphoethanolamine + H+ + Hexadecenoate (n-C16:1)  (periplasm)
   Genes: WP_040248944.1

74. Phospholipase A2 (phosphatidylethanolamine, n-C18:0) (periplasm) (PLIPA2E180pp)
   H2O + Phosphatidylethanolamine (dioctadecanoyl, n-C18:0) → 1-Acyl-sn-glycero-3-phosphoethanolamine (n-C18:0) + H+ + Octadecanoate (n-C18:0)  (periplasm)

75. Lysophospholipase L1 (2-acylglycerophosphoethanolamine, n-C18:0) (periplasm) (LPLIPAL1E180pp)
   1-Acyl-sn-glycero-3-phosphoethanolamine (n-C18:0) + H2O → Sn-Glycero-3-phosphoethanolamine + H+ + Octadecanoate (n-C18:0)  (periplasm)
   Genes: WP_040248944.1

76. Phospholipase A2 (phosphatidylethanolamine, n-C18:1) (periplasm) (PLIPA2E181pp)
   H2O + Phosphatidylethanolamine (dioctadec-11-enoyl, n-C18:1) → 1-Acyl-sn-glycero-3-phosphoethanolamine (n-C18:1) + H+ + Octadecenoate (n-C18:1)  (periplasm)

77. Lysophospholipase L1 (2-acylglycerophosphoethanolamine, n-C18:1) (periplasm) (LPLIPAL1E181pp)
   1-Acyl-sn-glycero-3-phosphoethanolamine (n-C18:1) + H2O → Sn-Glycero-3-phosphoethanolamine + H+ + Octadecenoate (n-C18:1)  (periplasm)
   Genes: WP_040248944.1

78. Phospholipase A2 (phosphatidylglycerol, n-C12:0) (periplasm) (PLIPA2G120pp)
   H2O + Phosphatidylglycerol (didodecanoyl, n-C12:0) → 1-Acyl-sn-glycero-3-phosphoglycerol (n-C12:0) + Dodecanoate (n-C12:0) + H+  (periplasm)

79. Lysophospholipase L1 (2-acylglycerophosphoglycerol, n-C12:0) (periplasm) (LPLIPAL1G120pp)
   1-Acyl-sn-glycero-3-phosphoglycerol (n-C12:0) + H2O → Dodecanoate (n-C12:0) + Glycerophosphoglycerol + H+  (periplasm)
   Genes: WP_040248944.1

80. Phospholipase A2 (phosphatidylglycerol, n-C14:0) (periplasm) (PLIPA2G140pp)
   H2O + Phosphatidylglycerol (ditetradecanoyl, n-C14:0) → 1-Acyl-sn-glycero-3-phosphoglycerol (n-C14:0) + H+ + Tetradecanoate (n-C14:0)  (periplasm)

81. Lysophospholipase L1 (2-acylglycerophosphoglycerol, n-C14:0) (periplasm) (LPLIPAL1G140pp)
   1-Acyl-sn-glycero-3-phosphoglycerol (n-C14:0) + H2O → Glycerophosphoglycerol + H+ + Tetradecanoate (n-C14:0)  (periplasm)
   Genes: WP_040248944.1

82. Phospholipase A2 (phosphatidylglycerol, n-C14:1) (periplasm) (PLIPA2G141pp)
   H2O + Phosphatidylglycerol (ditetradec-7-enoyl, n-C14:1) → 1-Acyl-sn-glycero-3-phosphoglycerol (n-C14:1) + H+ + Tetradecenoate (n-C14:1)  (periplasm)

83. Lysophospholipase L1 (2-acylglycerophosphoglycerol, n-C14:1) (periplasm) (LPLIPAL1G141pp)
   1-Acyl-sn-glycero-3-phosphoglycerol (n-C14:1) + H2O → Glycerophosphoglycerol + H+ + Tetradecenoate (n-C14:1)  (periplasm)
   Genes: WP_040248944.1

84. Phospholipase A2 (phosphatidylglycerol, n-C16:0) (periplasm) (PLIPA2G160pp)
   H2O + Phosphatidylglycerol (dihexadecanoyl, n-C16:0) → 1-Acyl-sn-glycero-3-phosphoglycerol (n-C16:0) + H+ + Hexadecanoate (n-C16:0)  (periplasm)

85. Lysophospholipase L1 (2-acylglycerophosphoglycerol, n-C16:0) (periplasm) (LPLIPAL1G160pp)
   1-Acyl-sn-glycero-3-phosphoglycerol (n-C16:0) + H2O → Glycerophosphoglycerol + H+ + Hexadecanoate (n-C16:0)  (periplasm)
   Genes: WP_040248944.1

86. Phospholipase A2 (phosphatidylglycerol, n-C16:1) (periplasm) (PLIPA2G161pp)
   H2O + Phosphatidylglycerol (dihexadec-9-enoyl, n-C16:1) → 1-Acyl-sn-glycero-3-phosphoglycerol (n-C16:1) + H+ + Hexadecenoate (n-C16:1)  (periplasm)

87. Lysophospholipase L1 (2-acylglycerophosphoglycerol, n-C16:1) (periplasm) (LPLIPAL1G161pp)
   1-Acyl-sn-glycero-3-phosphoglycerol (n-C16:1) + H2O → Glycerophosphoglycerol + H+ + Hexadecenoate (n-C16:1)  (periplasm)
   Genes: WP_040248944.1

88. Phospholipase A2 (phosphatidylglycerol, n-C18:0) (periplasm) (PLIPA2G180pp)
   H2O + Phosphatidylglycerol (dioctadecanoyl, n-C18:0) → 1-Acyl-sn-glycero-3-phosphoglycerol (n-C18:0) + H+ + Octadecanoate (n-C18:0)  (periplasm)

89. Lysophospholipase L1 (2-acylglycerophosphoglycerol, n-C18:0) (periplasm) (LPLIPAL1G180pp)
   1-Acyl-sn-glycero-3-phosphoglycerol (n-C18:0) + H2O → Glycerophosphoglycerol + H+ + Octadecanoate (n-C18:0)  (periplasm)
   Genes: WP_040248944.1

90. Phospholipase A2 (phosphatidylglycerol, n-C18:1) (periplasm) (PLIPA2G181pp)
   H2O + Phosphatidylglycerol (dioctadec-11-enoyl, n-C18:1) → 1-Acyl-sn-glycero-3-phosphoglycerol (n-C18:1) + H+ + Octadecenoate (n-C18:1)  (periplasm)

91. Lysophospholipase L1 (2-acylglycerophosphoglycerol, n-C18:1) (periplasm) (LPLIPAL1G181pp)
   1-Acyl-sn-glycero-3-phosphoglycerol (n-C18:1) + H2O → Glycerophosphoglycerol + H+ + Octadecenoate (n-C18:1)  (periplasm)
   Genes: WP_040248944.1

92. Sulfite reductase (SO3R)
   5 H+ + 3 NADH + Sulfite → 3 H2O + Hydrogen sulfide + 3 NAD+  (cytosol)

Genes: WP_040252995.1, WP_040254468.1, WP_040254577.1, WP_040253313.1, WP_040249378.1, WP_040252472.1, WP_040247365.1, WP_040248944.1, WP_040248615.1, WP_040251172.1